7962 (GEMsforTrophicLevels): Amino sugar and nucleotide sugar metabolism
Organism: Cyprinus carpio
31 reactions and 46 genes.

- chitobiose + H2O → 2 N-acetylglucosamine in the lysosome. HMR_3988 (EC 3.2.1.52), encoded by ENSCCRG00000001474 or ENSCCRG00000022345 or ENSCCRG00000028687 or ENSCCRG00000040887 or ENSCCRG00000042561 or ENSCCRG00000042810 or ENSCCRG00000042882 or ENSCCRG00000051694. PMID 10481922, 2423070, 6219664, 758959.
- ATP + glucosamine → ADP + glucosamine-6-phosphate + H+ in the cytosol. HMR_4494 (EC 2.7.1.1), encoded by ENSCCRG00000007721 or hk2 or ENSCCRG00000029908 or LOC109082155. PMID 16906315, 7061426, 7150652, 8717435.
- glucosamine-6-phosphate + H2O → fructose-6-phosphate + H+ + NH3 in the cytosol. HMR_4299 (EC 3.5.99.6), encoded by ENSCCRG00000033732 or ENSCCRG00000037621. PMID 10481053, 12965206, 14484386, 7577655.
- fructose-6-phosphate + glutamine → glucosamine-6-phosphate + glutamate in the cytosol. HMR_4300 (EC 2.6.1.16), encoded by ENSCCRG00000011824 or ENSCCRG00000041273 or ENSCCRG00000043934 or ENSCCRG00000048796. PMID 10806197, 1247594.
- acetyl-CoA + glucosamine-6-phosphate → CoA + H+ + N-acetylglucosamine-6-phosphate in the cytosol. HMR_4628 (EC 2.3.1.4), encoded by ENSCCRG00000004069 or ENSCCRG00000004073. PMID 10777580, 13428743, 2390284.
- H2O + N-acetylglucosamine-6-phosphate → acetate + glucosamine-6-phosphate in the cytosol. HMR_4629 (EC 3.5.1.25), encoded by ENSCCRG00000004404 or ENSCCRG00000039311.
- N-acetylglucosamine-6-phosphate → N-acetylglucosamine-1-phosphate in the cytosol. HMR_4631 (EC 5.4.2.3), encoded by ENSCCRG00000011475 or ENSCCRG00000047383 or ENSCCRG00000051654. PMID 11004509, 1149741.
- H+ + N-acetylglucosamine-1-phosphate + UTP → PPi + UDP-N-acetylglucosamine in the cytosol. HMR_4158 (EC 2.7.7.23), encoded by ENSCCRG00000002084 or ENSCCRG00000005491 or LOC109073094 or ENSCCRG00000043788. PMID 6303311.
- UDP-N-acetyl-D-galactosamine ⇌ UDP-N-acetylglucosamine in the cytosol. HMR_4159 (EC 5.1.3.7), encoded by ENSCCRG00000019203. PMID 11841944, 2820646, 656081.
- N-acetyl-D-mannosamine ⇌ N-acetylglucosamine in the cytosol. HMR_4527 (EC 5.1.3.8), encoded by ENSCCRG00000006476 or ENSCCRG00000009765. PMID 10502668, 11098137, 3977862, 3995085, 6303311, 9990133.
- ATP + N-acetylglucosamine → ADP + H+ + N-acetylglucosamine-6-phosphate in the cytosol. HMR_4524 (EC 2.7.1.59), encoded by ENSCCRG00000046021. PMID 10824116, 9523722.
- H2O + N-acetylmannosamine-6-phosphate + PEP → N-acetylneuraminate-9-phosphate + Pi in the cytosol. HMR_4529 (EC 2.5.1.56, 2.5.1.57), encoded by ENSCCRG00000032848 or ENSCCRG00000034573 or ENSCCRG00000041628. PMID 10749855, 11886839, 3977862, 6093772.
- H2O + N-acetylneuraminate-9-phosphate → N-acetylneuraminate + Pi in the cytosol. HMR_4530 (EC 3.1.3.29), encoded by ENSCCRG00000044983. PMID 16237198, 6093772, 6651781.
- H+ + N-acetylneuraminate + NADH + O2 → H2O + NAD+ + neungc in the cytosol. HMR_4531 (EC 1.14.18.2), no gene assigned. PMID 11522391, 12192086.
- CMP-neuNGc + PPi ⇌ CTP + neungc in the cytosol. HMR_4532 (EC 2.7.7.43), encoded by ENSCCRG00000006179 or ENSCCRG00000007216 or ENSCCRG00000011787 or ENSCCRG00000034588 or ENSCCRG00000043767. PMID 1577759, 422125, 4288894, 4803836, 9689047.
- CTP + N-acetylneuraminate → CMP-N-acetylneuraminate + PPi in the cytosol. HMR_8377 (EC 2.7.7.43), encoded by ENSCCRG00000006179 or ENSCCRG00000007216 or ENSCCRG00000011787 or ENSCCRG00000034588 or ENSCCRG00000043767.
- N-acetyl-D-mannosamine + pyruvate ⇌ N-acetylneuraminate in the cytosol. HMR_8373, encoded by ENSCCRG00000002051 or ENSCCRG00000020124.
- CMP-neuNGc + H2O + NAD+ → CMP-N-acetylneuraminate + H+ + NADH + O2 in the cytosol. HMR_4533 (EC 1.14.18.2), no gene assigned. PMID 11211935, 2249689, 8112313.
- CMP-neuNGc + H2O + NADP+ → CMP-N-acetylneuraminate + H+ + NADPH + O2 in the cytosol. HMR_4534 (EC 1.14.18.2), no gene assigned. PMID 10052592, 1964451, 2249689.
- CMP-N-acetylneuraminate + PPi ⇌ CTP + N-acetylneuraminate in the nucleus. HMR_4536 (EC 2.7.7.43), encoded by ENSCCRG00000006179 or ENSCCRG00000007216 or ENSCCRG00000011787 or ENSCCRG00000034588 or ENSCCRG00000043767. PMID 6084482, 9689047.
- dTTP + glucose-1-phosphate + H+ → dTDP-glucose + PPi in the cytosol. HMR_7696, no gene assigned.
- dTDP-glucose → 4,6-dideoxy-4-oxo-dTDP-D-glucose + H2O in the cytosol. HMR_7697 (EC 4.2.1.46), encoded by ENSCCRG00000028846 or ENSCCRG00000041810.
- 4,6-dideoxy-4-oxo-dTDP-D-glucose → dTDP-4-dehydro-6-deoxy-L-mannose in the cytosol. HMR_8674, no gene assigned.
- dTDP-4-dehydro-6-deoxy-L-mannose + H+ + NADPH → dTDP-6-deoxy-L-mannose + NADP+ in the cytosol. HMR_8675, no gene assigned.
- dTDP-galactose ⇌ dTDP-glucose in the cytosol. HMR_7698 (EC 5.1.3.2), encoded by ENSCCRG00000019203.
- ATP + N-acetylgalactosamine → ADP + H+ + N-acetylgalactosamine-1-phosphate in the cytosol. HMR_8366, no gene assigned.
- H+ + N-acetylgalactosamine-1-phosphate + UTP → PPi + UDP-N-acetyl-D-galactosamine in the cytosol. HMR_8368, no gene assigned.
- ITP + N-acetylgalactosamine → H+ + IDP + N-acetylgalactosamine-1-phosphate in the cytosol. HMR_8367, no gene assigned.
- H2O + mannose-6-phosphate + PEP → 3-deoxy-D-glycero-D-galacto-2-nonulosonic acid-9-phosphate + Pi in the cytosol. HMR_8371, encoded by ENSCCRG00000032848 or ENSCCRG00000034573 or ENSCCRG00000041628.
- 3-deoxy-D-glycero-D-galacto-2-nonulosonic acid-9-phosphate + H2O → 3-deoxy-D-glycero-D-galacto-2-nonulosonic acid + Pi in the cytosol. HMR_8372, no gene assigned.
- ATP + glucuronate ⇌ ADP + D-glucuronate 1-phosphate in the cytosol. ATP:D-glucuronate 1-phosphotransferase (EC 2.7.1.43), no gene assigned.